# O-Antigen repeat unit biosynthesis - Pantoea agglomerans C410P1
KEGG pathway pagc00542
Organism: Pantoea agglomerans C410P1 (Prokaryotes > Bacteria > Enterobacteria > Pantoea)
Derived from the reference map by orthology, which does not show that the pathway is active here.
Class: Metabolism > Glycan biosynthesis and metabolism

Genes
- BEE12_07430: undecaprenyl-phosphate alpha-N-acetylglucosaminyl 1-phosphate transferase [K02851; EC 2.7.8.33, 2.7.8.35]
